A KEGG organism pathway
Organism: Penaeus japonicus (kuruma prawn) (Eukaryotes > Animals > other Arthropods > Crustaceans)
Genes are placed on KEGG's reference pathway by orthology. The organism may not use every step.

[Reactions]
  GM1 => GM2. GM1 + H2O <=> GM2 + D-Galactose (R06010, EC 3.2.1.23). Catalysed by beta-galactosidase: 122263184.
  GM2 => GM3. GM2 + H2O <=> GM3 + N-Acetyl-D-galactosamine (R06004, EC 3.2.1.52). Catalysed by hexosaminidase: 122245545, 122258913, 122260299, 122260301.

[Other genes on the map]
  122249555: MFS transporter, PAT family, solute carrier family 33 (acetyl-CoA transportor), member 1 [K03372; EC 2.3.1.-]

This pathway is Glycosphingolipid biosynthesis - ganglio series - Penaeus japonicus (kuruma prawn).
KEGG pathway pja00604
Class: Metabolism > Glycan biosynthesis and metabolism
